Pathway: Relaxin signaling pathway - Lipotes vexillifer (Yangtze River dolphin)
KEGG pathway lve04926
Organism: Lipotes vexillifer (Yangtze River dolphin) (Eukaryotes > Animals > Mammals > Artiodactyla)
Genes are placed on KEGG's reference pathway by orthology. The organism may not use every step.
Class: Organismal Systems > Endocrine system

[Interactions and regulation (reference wiring, genes placed by orthology)]
103077353 [RLN1_2] activates RXFP1.
RXFP1 binds GNAO1, GNAS/103085385 [GNAS] and GNAI2/GNAI3/GNAI1.
GNAO1 inhibits ADCY5.
GNAO1 binds GNB1 group (GNB1, GNB2, GNB3, GNB4, GNB5, GNG2, GNG3, GNG4, GNG8, GNG10, GNG11, GNG13, GNGT1, 103069500 [GNG5], 103075492 [GNG5], 103089724 [GNGT1]).
ADCY5 activates 3',5'-Cyclic AMP.
3',5'-Cyclic AMP activates PRKACA/PRKACB.
PRKACA/PRKACB activates CREB1 group (CREB1, ATF2, ATF4, CREB3L2, CREB3L4, CREB3, CREB3L1, CREB3L3, CREB5, ATF6B) and NFKBIA by phosphorylation.
CREB1 group induces expression of VEGFA group (VEGFA, VEGFB, VEGFC, VEGFD).
NFKBIA dissociates from NFKB1/RELA.
NFKB1/RELA induces expression of VEGFA group, NOS2 and MMP2/MMP9.
GNB1 group activates PIK3CA group (PIK3CA, PIK3CB, PIK3CD, PIK3R1, PIK3R3, PIK3R2).
PIK3CA group activates Phosphatidylinositol-3,4,5-trisphosphate.
PIK3CA group indirectly activates RAF1.
Phosphatidylinositol-3,4,5-trisphosphate activates AKT3/AKT1/AKT2 and PRKCZ.
PRKCZ indirectly activates ADCY5.
AKT3/AKT1/AKT2 activates NOS3 by phosphorylation.
NOS3 activates Nitric oxide.
Nitric oxide indirectly induces expression of MMP1, MMP9, MMP2 and MMP13.
Nitric oxide inhibits SMAD2.
SMAD2 induces expression of ACTA2 and COL1A2 group (COL1A2, COL1A1, COL3A1, COL4A6, COL4A3, COL4A4, COL4A1, COL4A2, COL4A5).
RAF1 activates MAP2K1/MAP2K2 by phosphorylation.
MAP2K1/MAP2K2 activates MAPK1/MAPK3 by phosphorylation.
MAPK1/MAPK3 indirectly induces expression of VEGFA group, MMP2/MMP9 and NOS1.
GNAS/103085385 [GNAS] activates ADCY5.
GNAS/103085385 [GNAS] binds GNB1 group.
GNAI2/GNAI3/GNAI1 binds GNB1 group.
MMP2 activates EDN1.
EDN1 activates EDNRB.
EDNRB binds GNAO1 and GNAI2/GNAI3/GNAI1.
MMP9 activates EDN1.
NOS1 activates Nitric oxide.
NOS2 activates Nitric oxide.
TGFB1 activates the complex of TGFBR1 + TGFBR2.
The complex of TGFBR1 + TGFBR2 activates SMAD2.
103077353 [RLN1_2] activates RXFP2.
RXFP2 binds GNAO1 and GNAS/103085385 [GNAS].
GNAO1 inhibits ADCY1 group (ADCY1, ADCY2, ADCY3, ADCY4, ADCY5, ADCY6, ADCY7, ADCY8, ADCY9).
ADCY1 group activates 3',5'-Cyclic AMP.
GNAS/103085385 [GNAS] activates ADCY1 group.
INSL3 activates RXFP2.
RLN3 activates RXFP3/103089676 [RXFP3].
RXFP3/103089676 [RXFP3] binds GNAO1, GNAI2/GNAI3/GNAI1 and ARRB2/ARRB1.
RXFP3/103089676 [RXFP3] indirectly activates EGFR.
GNB1 group activates PLCB4 group (PLCB4, PLCB1, PLCB3, PLCB2).
PLCB4 group indirectly activates PRKCA.
PRKCA indirectly activates NFKBIA.
PRKCA activates MAP2K4/MAP2K7 and HRAS/KRAS/NRAS.
HRAS/KRAS/NRAS activates RAF1.
MAPK1/MAPK3 activates JUN/FOS/103072956 [FOS].
MAP2K4/MAP2K7 activates MAPK12 group (MAPK12, MAPK14, MAPK13, MAPK11) and MAPK10/MAPK8/MAPK9 by phosphorylation.
MAPK10/MAPK8/MAPK9 activates JUN/FOS/103072956 [FOS] by phosphorylation.
MAPK12 group activates JUN/FOS/103072956 [FOS] by phosphorylation.
PIK3CA group activates SRC.
SRC activates SHC1 group (SHC1, SHC2, SHC3, SHC4).
SHC1 group activates SOS1/SOS2.
SOS1/SOS2 activates HRAS/KRAS/NRAS.
GNAI2/GNAI3/GNAI1 inhibits ADCY1 group.
EGFR activates GRB2.
GRB2 activates SHC1 group.
RXFP4 binds GNAO1, GNAI2/GNAI3/GNAI1 and GNA15.
GNA15 activates PLCB4 group.
PLCB4 group activates D-myo-Inositol 1,4,5-trisphosphate and Diacylglycerol.

[Genes]
PIK3CA (103085303): phosphatidylinositol 4,5-bisphosphate 3-kinase catalytic subunit alpha isoform [K00922; EC 2.7.1.153]
PIK3CB (103088756): phosphatidylinositol 4,5-bisphosphate 3-kinase catalytic subunit beta isoform [K00922; EC 2.7.1.153]
PIK3CD (103089257): LOW QUALITY PROTEIN: phosphatidylinositol 4,5-bisphosphate 3-kinase catalytic subunit delta isoform [K00922; EC 2.7.1.153]
MMP1 (103089047): interstitial collagenase [K01388; EC 3.4.24.7]
MMP2 (103071760): matrix metallopeptidase 2 [K01398; EC 3.4.24.24]
MMP9 (103086240): matrix metalloproteinase-9 [K01403; EC 3.4.24.35]
NFKB1 (103068644): nuclear factor NF-kappa-B p105 subunit isoform X1 [K02580]
PIK3R1 (103070370): phosphatidylinositol 3-kinase regulatory subunit alpha isoform X1 [K02649]
PIK3R3 (103078725): LOW QUALITY PROTEIN: phosphatidylinositol 3-kinase regulatory subunit gamma [K02649]
PIK3R2 (103083960): phosphatidylinositol 3-kinase regulatory subunit beta [K02649]
PRKCA (103073028): protein kinase C alpha type isoform X1 [K02677; EC 2.7.11.13]
HRAS (103076043): GTPase HRas isoform X1 [K02833]
SOS1 (103079242): son of sevenless homolog 1 [K03099]
SOS2 (103081084): son of sevenless homolog 2-like [K03099]
EDNRB (103071062): endothelin B receptor [K04198]
RXFP1 (103077856): relaxin receptor 1 isoform X1 [K04306]
RXFP2 (103070595): LOW QUALITY PROTEIN: relaxin receptor 2 [K04307]
PRKACA (103074112): cAMP-dependent protein kinase catalytic subunit alpha isoform X1 [K04345; EC 2.7.11.11]
PRKACB (103077464): cAMP-dependent protein kinase catalytic subunit beta [K04345; EC 2.7.11.11]
EGFR (103071962): epidermal growth factor receptor isoform X1 [K04361; EC 2.7.10.1]
GRB2 (103079766): growth factor receptor-bound protein 2 isoform X1 [K04364]
RAF1 (103087933): RAF proto-oncogene serine/threonine-protein kinase isoform X1 [K04366; EC 2.7.11.1]
MAP2K1 (103082805): dual specificity mitogen-activated protein kinase kinase 1 isoform X1 [K04368; EC 2.7.12.2]
MAP2K2 (103090769): dual specificity mitogen-activated protein kinase kinase 2 [K04369; EC 2.7.12.2]
MAPK1 (103070260): mitogen-activated protein kinase 1 isoform X1 [K04371; EC 2.7.11.24]
MAPK3 (103075543): mitogen-activated protein kinase 3 [K04371; EC 2.7.11.24]
ATF4 (103083306): cyclic AMP-dependent transcription factor ATF-4 [K04374]
103072956: uncharacterized protein LOC103072956 [K04379]
FOS (103084433): proto-oncogene c-Fos isoform X1 [K04379]
TGFBR2 (103077265): TGF-beta receptor type-2 isoform X1 [K04388; EC 2.7.11.30]
MAP2K4 (103091203): dual specificity mitogen-activated protein kinase kinase 4 isoform X1 [K04430; EC 2.7.12.2]
MAP2K7 (103091499): dual specificity mitogen-activated protein kinase kinase 7 isoform X1 [K04431; EC 2.7.12.2]
ARRB2 (103072490): beta-arrestin-2 isoform X1 [K04439]
ARRB1 (103072843): beta-arrestin-1 [K04439]
MAPK10 (103078792): mitogen-activated protein kinase 10 isoform X1 [K04440; EC 2.7.11.24]
MAPK8 (103084630): mitogen-activated protein kinase 8 isoform X1 [K04440; EC 2.7.11.24]
MAPK9 (103087676): mitogen-activated protein kinase 9 isoform X1 [K04440; EC 2.7.11.24]
MAPK12 (103077530): mitogen-activated protein kinase 12 [K04441; EC 2.7.11.24]
MAPK14 (103078049): mitogen-activated protein kinase 14 isoform X1 [K04441; EC 2.7.11.24]
MAPK13 (103078710): mitogen-activated protein kinase 13 [K04441; EC 2.7.11.24]
MAPK11 (103083209): mitogen-activated protein kinase 11 [K04441; EC 2.7.11.24]
JUN (103071861): transcription factor AP-1 [K04448]
ATF2 (103089070): cyclic AMP-dependent transcription factor ATF-2 isoform X1 [K04450]
AKT3 (103068921): RAC-gamma serine/threonine-protein kinase isoform X1 [K04456; EC 2.7.11.1]
AKT1 (103076365): RAC-alpha serine/threonine-protein kinase isoform X1 [K04456; EC 2.7.11.1]
AKT2 (103084975): RAC-beta serine/threonine-protein kinase isoform X1 [K04456; EC 2.7.11.1]
SMAD2 (103069124): mothers against decapentaplegic homolog 2 isoform X1 [K04500]
GNAO1 (103091025): guanine nucleotide-binding protein G(o) subunit alpha isoform X1 [K04534]
GNB1 (103069235): guanine nucleotide-binding protein G(I)/G(S)/G(T) subunit beta-1 isoform X1 [K04536]
GNB2 (103072092): guanine nucleotide-binding protein G(I)/G(S)/G(T) subunit beta-2 [K04537]
GNB4 (103084472): guanine nucleotide-binding protein subunit beta-4 [K04538]
GNB5 (103088923): guanine nucleotide-binding protein subunit beta-5 isoform X1 [K04539]
GNG3 (103075748): guanine nucleotide-binding protein G(I)/G(S)/G(O) subunit gamma-3 [K04540]
GNG4 (103082839): guanine nucleotide-binding protein G(I)/G(S)/G(O) subunit gamma-4 [K04541]
103069500: guanine nucleotide-binding protein G(I)/G(S)/G(O) subunit gamma-5 [K04542]
103075492: guanine nucleotide-binding protein G(I)/G(S)/G(O) subunit gamma-5 [K04542]
GNG8 (103091114): guanine nucleotide-binding protein G(I)/G(S)/G(O) subunit gamma-8 [K04544]
GNG10 (103089745): guanine nucleotide-binding protein G(I)/G(S)/G(O) subunit gamma-10 [K04545]
GNG11 (103068686): guanine nucleotide-binding protein G(I)/G(S)/G(O) subunit gamma-11 [K04546]
GNG13 (103077256): guanine nucleotide-binding protein G(I)/G(S)/G(O) subunit gamma-13 [K04547]
GNGT1 (103068413): guanine nucleotide-binding protein G(T) subunit gamma-T1 [K04548]
103089724: guanine nucleotide-binding protein G(T) subunit gamma-T1 [K04548]
GNAI2 (103077308): LOW QUALITY PROTEIN: guanine nucleotide-binding protein G(i) subunit alpha-2 [K04630]
GNAI3 (103080185): guanine nucleotide-binding protein G(k) subunit alpha [K04630]
GNAI1 (103081367): guanine nucleotide-binding protein G(i) subunit alpha-1 isoform X1 [K04630]
103085385: guanine nucleotide-binding protein G(s) subunit alpha [K04632]
GNAS (103089051): guanine nucleotide-binding protein G(s) subunit alpha isoforms XLas-like [K04632]
GNA15 (103076648): guanine nucleotide-binding protein subunit alpha-15 [K04637]
TGFBR1 (103071954): LOW QUALITY PROTEIN: TGF-beta receptor type-1 [K04674; EC 2.7.11.30]
NFKBIA (103069029): NF-kappa-B inhibitor alpha [K04734]
RELA (103087304): transcription factor p65 isoform X1 [K04735]
VEGFA (103089095): vascular endothelial growth factor A isoform X1 [K05448]
VEGFC (103074827): vascular endothelial growth factor C [K05449]
VEGFD (103087133): vascular endothelial growth factor D [K05449]
SRC (103072342): proto-oncogene tyrosine-protein kinase Src [K05704; EC 2.7.10.2]
PLCB4 (103078639): 1-phosphatidylinositol 4,5-bisphosphate phosphodiesterase beta-4 isoform X1 [K05858; EC 3.1.4.11]
PLCB1 (103079287): 1-phosphatidylinositol 4,5-bisphosphate phosphodiesterase beta-1 isoform X1 [K05858; EC 3.1.4.11]
PLCB3 (103083884): 1-phosphatidylinositol 4,5-bisphosphate phosphodiesterase beta-3 isoform X1 [K05858; EC 3.1.4.11]
PLCB2 (103086280): 1-phosphatidylinositol 4,5-bisphosphate phosphodiesterase beta-2 [K05858; EC 3.1.4.11]
CREB1 (103075978): cyclic AMP-responsive element-binding protein 1 [K05870]
COL1A2 (103069249): collagen type I alpha [K06236]
COL1A1 (103071971): collagen type I alpha [K06236]
COL4A6 (103070575): collagen alpha-6(IV) chain [K06237]
COL4A3 (103074830): collagen alpha-3(IV) chain [K06237]
COL4A4 (103078804): collagen alpha-4(IV) chain [K06237]
COL4A1 (103088369): collagen alpha-1(IV) chain [K06237]
COL4A2 (103089438): collagen alpha-2(IV) chain [K06237]
COL4A5 (103091674): collagen alpha-5(IV) chain isoform X1 [K06237]
SHC1 (103074885): SHC-transforming protein 1 isoform X1 [K06279]
GNB3 (103089752): guanine nucleotide-binding protein G(I)/G(S)/G(T) subunit beta-3 [K07825]
GNG2 (103068747): guanine nucleotide-binding protein G(I)/G(S)/G(O) subunit gamma-2 [K07826]
KRAS (103077579): GTPase KRas [K07827]
NRAS (103068734): GTPase NRas [K07828]
MMP13 (103089578): collagenase 3 [K07994; EC 3.4.24.-]
ADCY1 (103081539): adenylate cyclase type 1 [K08041; EC 4.6.1.1]
ADCY2 (103084817): adenylate cyclase type 2 isoform X1 [K08042; EC 4.6.1.1]
ADCY3 (103076182): adenylate cyclase type 3 [K08043; EC 4.6.1.1]
ADCY4 (103075499): adenylate cyclase type 4 isoform X1 [K08044; EC 4.6.1.1]
ADCY5 (103091169): adenylate cyclase type 5 isoform X1 [K08045; EC 4.6.1.1]
ADCY6 (103075153): adenylate cyclase type 6 isoform X1 [K08046; EC 4.6.1.1]
ADCY7 (103078677): adenylate cyclase type 7 [K08047; EC 4.6.1.1]
ADCY8 (103085845): adenylate cyclase type 8 [K08048; EC 4.6.1.1]
ADCY9 (103070451): adenylate cyclase type 9 [K08049; EC 4.6.1.1]
RXFP3 (103085089): LOW QUALITY PROTEIN: relaxin-3 receptor 1 [K08397]
103089676: relaxin-3 receptor 1-like [K08397]
RXFP4 (103084144): LOW QUALITY PROTEIN: relaxin\/insulin-like family peptide receptor 4 [K08398]
CREB5 (103081811): cyclic AMP-responsive element-binding protein 5 isoform X1 [K09047]
CREB3L2 (103071696): cyclic AMP-responsive element-binding protein 3-like protein 2 [K09048]
CREB3L4 (103085711): cyclic AMP-responsive element-binding protein 3-like protein 4 isoform X1 [K09048]
CREB3 (103086171): cyclic AMP-responsive element-binding protein 3 isoform X1 [K09048]
CREB3L1 (103087008): cyclic AMP-responsive element-binding protein 3-like protein 1 [K09048]
CREB3L3 (103091030): cyclic AMP-responsive element-binding protein 3-like protein 3 isoform X1 [K09048]
ATF6B (103069101): cyclic AMP-dependent transcription factor ATF-6 beta isoform X1 [K09049]
ACTA2 (103076696): actin, aortic smooth muscle isoform X1 [K12313]
NOS1 (103090138): nitric oxide synthase, brain [K13240; EC 1.14.13.39]
NOS2 (103074308): nitric oxide synthase, inducible isoform X1 [K13241; EC 1.14.13.39]
NOS3 (103087259): nitric oxide synthase, endothelial isoform X1 [K13242; EC 1.14.13.39]
TGFB1 (103075846): transforming growth factor beta-1 isoform X1 [K13375]
EDN1 (103074734): endothelin-1 [K16366]
VEGFB (103085446): vascular endothelial growth factor B isoform X1 [K16858]
SHC2 (103088833): SHC-transforming protein 2 [K17447]
SHC3 (103078122): SHC-transforming protein 3 [K17448]
SHC4 (103088900): SHC-transforming protein 4 isoform X1 [K17449]
PRKCZ (103069979): protein kinase C zeta type [K18952; EC 2.7.11.13]
COL3A1 (103075104): collagen alpha-1(III) chain-like [K19720]
103077353: prorelaxin-like [K21998]
INSL3 (103081243): insulin-like 3 [K21999]
RLN3 (103075889): LOW QUALITY PROTEIN: relaxin-3 [K22000]
